Organism: Streptomyces mobaraensis. Proteins placed by automatic annotation (unreviewed entries).

Member: D-glycero-beta-D-manno-heptose 1-phosphate adenylyltransferase (EC 2.7.7.70). Genes: rfaE2 (FRZ00_31675, A0A5N5VYI9)
  D-glycero-beta-D-manno-heptose 1-phosphate + ATP + H(+) = ADP-D-glycero-beta-D-manno-heptose + diphosphate [RHEA:27465]

Pathway: LPS core biosynthesis (bacterial outer membrane biogenesis) in Streptomyces mobaraensis.
